Sphingolipid metabolism in Bison bison bison

Class: Lipid metabolism. Proteins placed by automatic annotation (unreviewed entries).

Member: ceramide glucosyltransferase (EC 2.4.1.80). Genes: UGCG (A0A6P3HTK4)
  an N-acylsphing-4-enine + UDP-alpha-D-glucose = a beta-D-glucosyl-(1<->1')-N-acylsphing-4-enine + UDP + H(+) [RHEA:12088]
  N-(9Z-octadecenoyl)-sphing-4-enine + UDP-alpha-D-xylose = beta-D-xylosyl-(1<->1')-N-(9Z-octadecenoyl)-sphing-4-enine + UDP + H(+) [RHEA:70247]
  UDP-alpha-D-xylose + an N-acylsphing-4-enine = a beta-D-xylosyl-(1<->1')-N-acylsphing-4-enine + UDP + H(+) [RHEA:70243]
Member: sphingomyelin phosphodiesterase (EC 3.1.4.12). Genes: SMPD3 (A0A6P3IC41)
  a sphingomyelin + H2O = phosphocholine + an N-acylsphing-4-enine + H(+) [RHEA:19253]
  an N-(acyl)-sphingosylphosphocholine + H2O = an N-acyl-sphingoid base + phosphocholine + H(+) [RHEA:45300]
  1-hexadecanoyl-sn-glycero-3-phosphocholine + H2O = 1-hexadecanoyl-sn-glycerol + phosphocholine + H(+) [RHEA:41119]
  1-O-octadecyl-sn-glycero-3-phosphocholine + H2O = 1-O-octadecyl-sn-glycerol + phosphocholine + H(+) [RHEA:39923]
  a sphingosylphosphocholine + H2O = a sphingoid base + phosphocholine + H(+) [RHEA:45296]
  N-(hexadecanoyl)-sphing-4-enine-1-phosphocholine + H2O = N-hexadecanoylsphing-4-enine + phosphocholine + H(+) [RHEA:45644]
  N-(15Z-tetracosenoyl)sphing-4-enine-1-phosphocholine + H2O = N-(15Z-tetracosenoyl)-sphing-4-enine + phosphocholine + H(+) [RHEA:45320]
  N-(tetracosanoyl)-sphing-4-enine-1-phosphocholine + H2O = N-tetracosanoyl-sphing-4-enine + phosphocholine + H(+) [RHEA:45324]
Member: ceramidase (EC 3.5.1.23). Genes: ACER1 (A0A6P3GAS4), ACER3 (A0A6P3GEJ6), ACER2 (A0A6P3IM51)
  an N-acylsphing-4-enine + H2O = sphing-4-enine + a fatty acid [RHEA:20856]
  N-(9Z-octadecenoyl)-sphing-4-enine + H2O = sphing-4-enine + (9Z)-octadecenoate [RHEA:41299]
  an N-acylsphinganine + H2O = sphinganine + a fatty acid [RHEA:33551]
Member: sphingosine N-acyltransferase (EC 2.3.1.24). Genes: CERS4 (A0A6P3GIU4), CERS3 (A0A6P3I037)
  sphing-4-enine + a fatty acyl-CoA = an N-acylsphing-4-enine + CoA + H(+) [RHEA:23768]
  sphinganine + octadecanoyl-CoA = N-(octadecanoyl)-sphinganine + CoA + H(+) [RHEA:36547]
  hexacosanoyl-CoA + sphinganine = N-hexacosanoylsphinganine + CoA + H(+) [RHEA:33351]
  eicosanoyl-CoA + sphinganine = N-eicosanoylsphinganine + CoA + H(+) [RHEA:36555]
  tetracosanoyl-CoA + sphinganine = N-tetracosanoylsphinganine + CoA + H(+) [RHEA:33591]
  docosanoyl-CoA + sphinganine = N-docosanoylsphinganine + CoA + H(+) [RHEA:36535]
  sphing-4-enine + octadecanoyl-CoA = N-octadecanoylsphing-4-enine + CoA + H(+) [RHEA:36691]
Member: sphingosine N-acyltransferase (EC 2.3.1.24). Genes: CERS5 (A0A6P3IPA5), CERS6 (A0A6P3IY25)
  sphing-4-enine + a fatty acyl-CoA = an N-acylsphing-4-enine + CoA + H(+) [RHEA:23768]
  sphinganine + octadecanoyl-CoA = N-(octadecanoyl)-sphinganine + CoA + H(+) [RHEA:36547]
  hexacosanoyl-CoA + sphinganine = N-hexacosanoylsphinganine + CoA + H(+) [RHEA:33351]
  eicosanoyl-CoA + sphinganine = N-eicosanoylsphinganine + CoA + H(+) [RHEA:36555]
  docosanoyl-CoA + sphinganine = N-docosanoylsphinganine + CoA + H(+) [RHEA:36535]
  tetracosanoyl-CoA + sphinganine = N-tetracosanoylsphinganine + CoA + H(+) [RHEA:33591]
  sphing-4-enine + octadecanoyl-CoA = N-octadecanoylsphing-4-enine + CoA + H(+) [RHEA:36691]
Member. Genes: CERS1 (A0A6P3I1J4)
  sphinganine + octadecanoyl-CoA = N-(octadecanoyl)-sphinganine + CoA + H(+) [RHEA:36547]
Member: sphingosine N-acyltransferase (EC 2.3.1.24). Genes: CERS2 (A0A6P3HCD1)
  sphinganine + octadecanoyl-CoA = N-(octadecanoyl)-sphinganine + CoA + H(+) [RHEA:36547]
  sphing-4-enine + a fatty acyl-CoA = an N-acylsphing-4-enine + CoA + H(+) [RHEA:23768]
  hexacosanoyl-CoA + sphinganine = N-hexacosanoylsphinganine + CoA + H(+) [RHEA:33351]
  eicosanoyl-CoA + sphinganine = N-eicosanoylsphinganine + CoA + H(+) [RHEA:36555]
  tetracosanoyl-CoA + sphinganine = N-tetracosanoylsphinganine + CoA + H(+) [RHEA:33591]
  docosanoyl-CoA + sphinganine = N-docosanoylsphinganine + CoA + H(+) [RHEA:36535]
  sphing-4-enine + octadecanoyl-CoA = N-octadecanoylsphing-4-enine + CoA + H(+) [RHEA:36691]
Other members. Genes: SPTSSB (A0A6P3HHQ2)
